Lipid A-core biosynthesis

Organism: Pseudomonas fluorescens SBW25
Source: PFLU216595Cyc 22.5 (computationally predicted pathway/genome database)

Reaction steps:
1. α-D-Kdo-(2→4)-α-D-Kdo-(2→6)-lipid A + ADP-L-glycero-β-D-manno-heptose => heptosyl-Kdo2-lipid A + ADP + H+ (EC 2.4; RXN0-5118)
   enzyme: ADP-heptose:Kdo2-lipid A heptosyltransferase, encoded by waaC (PFLU_RS02290); evidence: computational, PMID 15189570
2. heptosyl-Kdo2-lipid A + ADP-L-glycero-β-D-manno-heptose => H+ + (heptosyl)2-Kdo2-lipid A + ADP (EC 2.4.1; RXN0-5061)
   enzyme: lipopolysaccharide heptosyltransferase II, encoded by waaF (PFLU_RS02285)
   enzyme: ADP-heptose--LPS heptosyltransferase, encoded by waaC (PFLU_RS02290)
3. UDP-α-D-glucose + (heptosyl)2-Kdo2-lipid A => H+ + glucosyl-(heptosyl)2-Kdo2-lipid A + UDP (EC 2.4.1; RXN0-5120)
   enzyme: lipopolysaccharide glucosyltransferase, encoded by PFLU_RS02295; evidence: computational, PMID 15189570
4. glucosyl-(heptosyl)2-Kdo2-lipid A + ATP => H+ + glucosyl-(heptosyl)2-Kdo2-lipid A-phosphate + ADP (EC 2.7.1; RXN0-5121)
   enzyme: lipopolysaccharide core heptose(I) kinase RfaP, encoded by PFLU_RS02300
5. glucosyl-(heptosyl)2-Kdo2-lipid A-phosphate + ADP-L-glycero-β-D-manno-heptose => H+ + glucosyl-(heptosyl)3-Kdo2-lipid A-phosphate + ADP (EC 2.4; RXN0-5122)
   enzyme: lipopolysaccharide core heptosyltransferase, encoded by waaC (PFLU_RS02290); evidence: computational, PMID 15189570
6. glucosyl-(heptosyl)3-Kdo2-lipid A-phosphate + ATP => H+ + glucosyl-(heptosyl)3-Kdo2-lipid A-bisphosphate + ADP (EC 2.7.1; RXN0-5123)
   no enzyme is linked to this step in the database
7. UDP-α-D-galactose + glucosyl-(heptosyl)3-Kdo2-lipid A-bisphosphate => H+ + galactosyl-glucosyl-(heptosyl)3-Kdo2-lipid A-bisphosphate + UDP (EC 2.4.1.44; RXN0-5124)
   no enzyme is linked to this step in the database
8. UDP-α-D-glucose + galactosyl-glucosyl-(heptosyl)3-Kdo2-lipid A-bisphosphate => H+ + galactosyl-(glucosyl)2-(heptosyl)3-Kdo2-lipid A-bisphosphate + UDP (EC 2.4.1.73; RXN0-5125)
   no enzyme is linked to this step in the database
9. UDP-α-D-glucose + galactosyl-(glucosyl)2-(heptosyl)3-Kdo2-lipid A-bisphosphate => H+ + galactosyl-(glucosyl)3-(heptosyl)3-Kdo2-lipid A-bisphosphate + UDP (EC 2.4.1.58; RXN0-5126)
   no enzyme is linked to this step in the database
10. galactosyl-(glucosyl)3-(heptosyl)3-Kdo2-lipid A-bisphosphate + ADP-L-glycero-β-D-manno-heptose => H+ + lipid A-core + ADP (EC 2.4; RXN0-5127)
   no enzyme is linked to this step in the database

Genes (4): waaC, waaF, PFLU_RS02295, PFLU_RS02300

Identifier: LIPA-CORESYN-PWY
Pathway class: Glycan Biosynthesis; Fatty Acid and Lipid Biosynthesis
Part of: superpathway of lipopolysaccharide biosynthesis
Linked pathways: α-D-Kdo-(2→4)-α-D-Kdo-(2→6)-lipid A -> (Kdo)2-lipid A biosynthesis I
Evidence: computational
